MapMan bin: Cellular respiration > oxidative phosphorylation > NADH dehydrogenase complex > non-core modules > beta subcomplex > component NDUFB11/ESSS
Species: Chenopodium quinoa
Database: MapMan bin assignment (MapMan store resource 546)
Identifier: 2.4.1.4.2.10
Parent bin: Cellular respiration > oxidative phosphorylation > NADH dehydrogenase complex > non-core modules > beta subcomplex

Genes assigned to this bin (2):
- aur62025977-ra
- aur62024379-ra
